FAD biosynthesis in Boudabousia marimammalium

Class: Cofactor biosynthesis. Proteins placed by automatic annotation (unreviewed entries).

Sub-pathway: FAD from FMN
Step 1 of 1: FAD synthase (EC 2.7.7.2); riboflavin kinase (EC 2.7.1.26). Genes: BM477_04630 (A0A1Q5PPE8)
  FMN + ATP + H(+) = FAD + diphosphate [RHEA:17237]
  riboflavin + ATP = FMN + ADP + H(+) [RHEA:14357]
